A KEGG organism pathway
Organism: Clostridium drakei (Prokaryotes > Bacteria > Clostridia > Clostridium)
Genes are placed on KEGG's reference pathway by orthology. The organism may not use every step.

[Reactions]
(1R,6R)-6-Hydroxy-2-succinylcyclohexa-2,4-diene-1-carboxylate => 2-Succinylbenzoate. 2-Succinylbenzoate + H2O <=> (1R,6R)-6-Hydroxy-2-succinylcyclohexa-2,4-diene-1-carboxylate (R04031, EC 4.2.1.113). Catalysed by o-succinylbenzoate synthase: B9W14_09570.
4-Hydroxybenzoate + all-trans-Polyprenyl diphosphate => 4-Hydroxy-3-polyprenylbenzoate. all-trans-Polyprenyl diphosphate + 4-Hydroxybenzoate <=> 4-Hydroxy-3-polyprenylbenzoate + Diphosphate (R05000, EC 2.5.1.39). Catalysed by 4-hydroxybenzoate polyprenyltransferase: B9W14_21195.
4-Hydroxy-3-polyprenylbenzoate => 2-Polyprenylphenol. 2-Polyprenylphenol + CO2 <=> 4-Hydroxy-3-polyprenylbenzoate (R04985, EC 4.1.1.98). Catalysed by 4-hydroxy-3-polyprenylbenzoate decarboxylase: B9W14_21200; flavin prenyltransferase: B9W14_12480.
Phylloquinone => Phylloquinol. Phylloquinone + NADH + H+ <=> Phylloquinol + NAD+ (R03816, EC 1.6.5.2). Catalysed by NAD(P)H dehydrogenase (quinone): B9W14_01430.
Menaquinone => Menaquinol. Menaquinone + H+ + NADH <=> Menaquinol + NAD+ (R02964, EC 1.6.5.2). Catalysed by NAD(P)H dehydrogenase (quinone): B9W14_01430.

This pathway is Ubiquinone and other terpenoid-quinone biosynthesis - Clostridium drakei.
KEGG pathway cdrk00130
Class: Metabolism > Metabolism of cofactors and vitamins
